A KEGG organism pathway
Organism: Brevibacillus aydinogluensis (Prokaryotes > Bacteria > Bacilli > Brevibacillus)
The steps and any description are KEGG's general ones. This genome's genes are matched to them by orthology.
Only part of this genome's gene assignments is listed here.

## Genes
* BSPP4475_17510: Heat-shock protein Hsp20 [K13993]

The pathway described above: Protein processing in endoplasmic reticulum - Brevibacillus aydinogluensis
KEGG pathway bayd04141
Class: Genetic Information Processing > Folding, sorting and degradation

The endoplasmic reticulum (ER) is a subcellular organelle where proteins are folded with the help of lumenal chaperones. Newly synthesized peptides enter the ER via the sec61 pore and are glycosylated. Correctly folded proteins are packaged into transport vesicles that shuttle them to the Golgi complex. Misfolded proteins are retained within the ER lumen in complex with molecular chaperones. Proteins that are terminally misfolded bind to BiP and are directed toward degradation through the proteasome in a process called ER-associated degradation (ERAD). Accumulation of misfolded proteins in the ER causes ER stress and activates a signaling pathway called the unfolded protein response (UPR). In certain severe situations, however, the protective mechanisms activated by the UPR are not sufficient to restore normal ER function and cells die by apoptosis.
